Protein homeostasis > autophagy > phagophore expansion
Anthoceros agrestis, MapMan bin assignment (PLAZA 5.0)

Identifier: 19.3.3
Parent bin: Protein homeostasis > autophagy
Child terms with annotated genes: Protein homeostasis > autophagy > phagophore expansion > ATG8-binding cargo receptor activities (2); Protein homeostasis > autophagy > phagophore expansion > ATG8/12-activating E1 protein (ATG7) (1); Protein homeostasis > autophagy > phagophore expansion > ATG12-ATG5-ATG16 conjugation system (5); Protein homeostasis > autophagy > phagophore expansion > ATG8-phosphatidylethanolamine conjugation system (4); Protein homeostasis > autophagy > phagophore expansion > membrane shuttling (7)

Protein homeostasis > autophagy > phagophore expansion > ATG8-binding cargo receptor activities (2):
AagrBONN_evm.TU.Sc2ySwM_129.2, AagrBONN_evm.TU.Sc2ySwM_228.5109

Protein homeostasis > autophagy > phagophore expansion > ATG8/12-activating E1 protein (ATG7) (1):
- AagrBONN_evm.TU.Sc2ySwM_117.2340

Protein homeostasis > autophagy > phagophore expansion > ATG12-ATG5-ATG16 conjugation system (5):
AagrBONN_evm.TU.Sc2ySwM_228.4579, AagrBONN_evm.TU.Sc2ySwM_228.485, AagrBONN_evm.TU.Sc2ySwM_344.121, AagrBONN_evm.TU.Sc2ySwM_344.1639, AagrBONN_evm.TU.Sc2ySwM_344.2017

Protein homeostasis > autophagy > phagophore expansion > ATG8-phosphatidylethanolamine conjugation system (4):
- AagrBONN_evm.TU.Sc2ySwM_344.1592
- AagrBONN_evm.TU.Sc2ySwM_344.2378
- AagrBONN_evm.TU.Sc2ySwM_344.2380
- AagrBONN_evm.TU.Sc2ySwM_369.216

Protein homeostasis > autophagy > phagophore expansion > membrane shuttling (7):
AagrBONN_evm.TU.Sc2ySwM_117.1675, AagrBONN_evm.TU.Sc2ySwM_117.723, AagrBONN_evm.TU.Sc2ySwM_344.2865, AagrBONN_evm.TU.Sc2ySwM_362.1168, AagrBONN_evm.TU.Sc2ySwM_362.1169, AagrBONN_evm.TU.Sc2ySwM_362.1315, AagrBONN_evm.TU.Sc2ySwM_369.474
